Galactose metabolism in Eikenella halliae

Class: Carbohydrate metabolism. Proteins placed by automatic annotation (unreviewed entries).

Member: UDP-glucose 4-epimerase (EC 5.1.3.2). Genes: A7Q00_07035 (A0A1B6VYF8)
  UDP-alpha-D-glucose = UDP-alpha-D-galactose [RHEA:22168]
